Organism: Rattus norvegicus (translated from human by orthology)
Modification: phosphorylation
Evidence: text mining, prediction, high-throughput screens or automatic expansion of pathway diagrams; not curated as such by hand; the effect may be indirect

Proteins and sites reported downstream:
Ablim1: Ser136 [KEA; PMID 17570479]
Acly: Ser454 [REACH; PMID 29991493]
Bid: Ser79 [NCI-PID, REACH; PMID 16122425, 16122426, 21113148, 25077544]
Cacnb2: Ser510 [KEA; PMID 17570479]
Canx: Ser563 [KEA; PMID 17570479]
Cdk1: Tyr15 [REACH; PMID 18247328, 24505404]
Cdk2: Tyr15 [REACH; PMID 20469912]
Cftr: Ser808 [KEA; PMID 17570479]
Eif4ebp1: Ser12 [BEL-Large-Corpus; PMID 10713094]
Epn2: Ser173 [KEA; PMID 17570479]
Gabrb2: Ser434 [KEA; PMID 17570479]
H2ac18: Ser17 [REACH, Sparser; PMID 15279774, 22559321]
H2ac25: Ser17 [REACH, Sparser; PMID 15279774, 22559321]
H2aj: Ser17 [REACH, Sparser; PMID 15279774, 22559321]
Hmga1: Ser99 [KEA, REACH, Sparser; PMID 17570479, 20123066, 33409278]
Kat7: Ser51 [REACH, Sparser; PMID 28719581, 30150556]; Ser53 [REACH, Sparser; PMID 28719581, 30150556]
Lat: Ser199 [KEA; PMID 17570479]
Lmna: Ser407 [KEA; PMID 17570479]
Mtor: Ser2448 [REACH; PMID 27903966]; Ser2481 [REACH; PMID 27903966]
NP+001100446: Ser1329 [KEA; PMID 17570479]
NP+001101811: Ser757 [REACH; PMID 27903966]
Nfe2l2: Ser40 [KEA; PMID 17570479]
Nhej1: Ser246 [REACH; PMID 18992362, 21037856]
Nos3: Ser1178 [REACH, Sparser; PMID 25498542]
Nr3c1: Ser527 [KEA; PMID 17570479]
Plec: Thr4405 [KEA; PMID 17570479]
Psen2: Ser330 [KEA; PMID 17570479]
Pten: Ser380 [KEA; PMID 17570479]
Rela: Ser276 [REACH; PMID 25520509]
Rnf40: Ser173 [REACH, Sparser; PMID 33199825]
Rpa2: Ser4 [REACH, RLIMS-P; PMID 21918226, 22977173]; Ser8 [REACH; PMID 21918226]; Ser12 [REACH; PMID 22977173]; Ser33 [REACH; PMID 20860841, 22977173, 31225502]
Rps6: Ser247 [KEA; PMID 17570479]
Ryr2: Ser2798 [KEA; PMID 17570479]; Ser2810 [KEA; PMID 17570479]
Smc3: Ser1065 [KEA; PMID 17570479]; Ser1067 [KEA; PMID 17570479]
Snapin: Ser50 [KEA; PMID 17570479]
Sp1: Thr454 [REACH; PMID 28427500]; Thr740 [REACH; PMID 28427500]
Sptbn1: Ser2122 [KEA; PMID 17570479]
Stat3: Ser727 [REACH, Sparser; PMID 24743777]
Stxbp1: Ser142 [KEA; PMID 17570479]
Syn1: Ser603 [KEA; PMID 17570479]
Thrap3: Ser211 [KEA; PMID 17570479]
Tp53: Ser6 [Sparser; PMID 15279774]; Thr18 [REACH; PMID 15279786, 19649319]; Ser390 [REACH, RLIMS-P, Sparser; PMID 23533526]
Tp63: Ser43 [REACH; PMID 24366874]
Trim28: Ser474 [REACH, Sparser; PMID 23346550, 24754998, 30323812, 33322746]
Vcp: Ser457 [Sparser; PMID 28451587]; Ser459 [Sparser; PMID 28451587]
Vim: Ser56 [REACH; PMID 27603133]; Ser83 [REACH; PMID 27603133]

Upstream protein: A6J4J4